One subsystem of Path2Models BMID000000141780, a genome-scale metabolic model of Botryotinia fuckeliana (strain B05.10): 6 reactions and 2 genes.
The model assigns no subsystems; reactions are grouped by the KEGG pathway of their KEGG reaction, so a group may be only a fragment of its pathway. Arrows are two-way because the pipeline did not curate directions.

1. 1-methylxanthine:oxygen oxidoreductase, EC 1.17.3.2
   hydrogen peroxide + 1-methyluric acid <=> 1-methyl-7H-xanthine + H2O + dioxygen  (intracellular)
   Genes: BCIN_12g02310

2. R07981, EC 1.7.3.3
   2 H2O + 1,3,7-trimethyluric acid + dioxygen <=> CO(2) + hydrogen peroxide + 3,6,8-Trimethylallantoin  (intracellular)
   Genes: BCIN_03g06830

3. 3,7-dimethylxanthine:oxygen oxidoreductase, EC 1.17.3.2
   H2O + dioxygen + theobromine <=> hydrogen peroxide + 3,7-dimethyluric acid  (intracellular)
   Genes: BCIN_12g02310

4. 7-methylxanthine:oxygen oxidoreductase, EC 1.17.3.2
   H2O + dioxygen + 7-methylxanthine <=> hydrogen peroxide + 7-methylurate  (intracellular)
   Genes: BCIN_12g02310

5. 1,7-dimethylxanthine:oxygen oxidoreductase, EC 1.17.3.2
   H2O + dioxygen + 1,7-dimethylxanthine <=> hydrogen peroxide + 1,7-dimethyluric acid  (intracellular)
   Genes: BCIN_12g02310

6. R07945, EC 1.14.14.1
   1,7-dimethylxanthine <=> 1,7-dimethyluric acid  (intracellular)
   Genes: BCIN_12g02310

Genes: BCIN_12g02310, BCIN_03g06830

Subsystem: Caffeine metabolism